# RNA biosynthesis > transcriptional regulation > transcription factor (TUB)

Organism: Trochodendron aralioides
Source: MapMan bin assignment (PLAZA 5.0)

Genes assigned to this bin (18):
TAR101G0006, TAR245G0009, TAR362G1259, TAR365G1162, TAR376G0094, TAR376G0421, TAR381G0665, TAR381G1073, TAR381G1296, TAR383G0893, TAR624G0743, TAR625G0740, TAR626G1151, TAR627G1194, TAR628G1594, TAR633G0767, TAR633G1981, TAR636G2343

Identifier: 15.5.21
Parent bin: RNA biosynthesis > transcriptional regulation
